A KEGG organism pathway
Organism: Candidatus Hydrogenisulfobacillus filiaventi (Prokaryotes > Bacteria > Clostridia > Hydrogenisulfobacillus)
Genes are placed on KEGG's reference pathway by orthology. The organism may not use every step.

Genes:
- R50_1467: conserved protein of unknown function [K07462; EC 3.1.-.-]
- R50_2773: Single-stranded DNA-binding protein [K03111]
- recF (R50_0004): DNA replication and repair protein RecF [K03629]
- recO (R50_2120): DNA repair protein RecO [K03584]
- recR (R50_2674): recA filament-DNA complex stabilisation factor [K06187]
- recA (R50_1367): multifunctional SOS repair factor [K03553]
- polA (R50_1129): DNA polymerase I [K02335; EC 2.7.7.7]
- ruvA (R50_0916): Holliday junction ATP-dependent DNA helicase RuvA [K03550]
- ruvB (R50_0917): Holliday junction DNA helicase, ATP-dependent component [K03551; EC 5.6.2.4]
- ruvC (R50_0915): Crossover junction endodeoxyribonuclease RuvC [K01159; EC 3.1.21.10]
- recG (R50_1669): ATP-dependent DNA helicase RecG [K03655; EC 5.6.2.4]
- dnaE (R50_0784): Error-prone DNA polymerase [K02337; EC 2.7.7.7]
- R50_1009: DNA polymerase III alpha subunit [K02337; EC 2.7.7.7]
- R50_0003: Beta sliding clamp [K02338; EC 2.7.7.7]
- R50_2036: DNA polymerase III beta subunit [K02338; EC 2.7.7.7]
- R50_2676: DNA polymerase III subunits gamma and tau [K02343; EC 2.7.7.7]
- priA (R50_1027): Primosomal protein N' [K04066; EC 5.6.2.4]

Name of this pathway: Homologous recombination - Candidatus Hydrogenisulfobacillus filiaventi
KEGG pathway hfv03440
Class: Genetic Information Processing > Replication and repair
